Pathway: Nucleotide excision repair - Eulemur rufifrons (Bennett's brown lemur)
KEGG pathway eruf03420
Organism: Eulemur rufifrons (Bennett's brown lemur) (Eukaryotes > Animals > Mammals > Primates)
The steps and any description are KEGG's general ones. This genome's genes are matched to them by orthology.
Only part of this genome's gene assignments is listed here.
Class: Genetic Information Processing > Replication and repair

Genes
* CDK7 (138397915): cyclin-dependent kinase 7 [K02202; EC 2.7.11.22, 2.7.11.23]
* POLE (138401407): DNA polymerase epsilon subunit 1 [K02324; EC 2.7.7.7]
* POLE2 (138379563): DNA polymerase epsilon subunit 2 [K02325; EC 2.7.7.7]
* POLE3 (138387511): DNA polymerase epsilon subunit 3 [K02326; EC 2.7.7.7]
* POLD1 (138374130): DNA polymerase delta subunit 1 [K02327; EC 2.7.7.7]
* POLD2 (138376903): DNA polymerase delta subunit 2 [K02328]
* POLR2A (138391893): DNA-directed RNA polymerase II subunit RPB1 [K03006; EC 2.7.7.6]
* POLR2J (138394213): DNA-directed RNA polymerase II subunit RPB11 [K03008]
* POLR2K (138381720): DNA-directed RNA polymerases I, II, and III subunit RPABC4 [K03009]
* POLR2B (138375089): DNA-directed RNA polymerase II subunit RPB2 [K03010; EC 2.7.7.6]
* POLR2C (138374008): DNA-directed RNA polymerase II subunit RPB3 [K03011]
* POLR2D (138379452): DNA-directed RNA polymerase II subunit RPB4 [K03012]
* POLR2E (138373919): DNA-directed RNA polymerases I, II, and III subunit RPABC1 [K03013]
* POLR2F (138396407): DNA-directed RNA polymerases I, II, and III subunit RPABC2 [K03014]
* POLR2G (138384593): DNA-directed RNA polymerase II subunit RPB7 [K03015]
* POLR2H (138386430): DNA-directed RNA polymerases I, II, and III subunit RPABC3 [K03016]
* GTF2H1 (138384276): transcription initiation factor TFIIH subunit 1 [K03141]
* GTF2H2 (138398123): transcription initiation factor TFIIH subunit 2 [K03142]
* GTF2H4 (138395850): transcription initiation factor TFIIH subunit 4 [K03144]
* POLD3 (138384008): DNA polymerase delta subunit 3 [K03504]
* POLD4 (138384690): DNA polymerase delta subunit 4 [K03505]
* POLE4 (138399913): DNA polymerase epsilon subunit 4 [K03506; EC 2.7.7.7]
* RBX1 (138396439): E3 ubiquitin-protein ligase RBX1 [K03868; EC 2.3.2.32]
* PCNA (138400829): proliferating cell nuclear antigen [K04802]
* CCNH (138397879): cyclin H [K06634]
* RPA1 (138392611): replication factor A1 [K07466]
* DDB2 (138385266): DNA damage-binding protein 2 [K10140]
* CUL4B (138377925): cullin 4 [K10609]
* CUL4A (138383014): cullin 4 [K10609]
* DDB1 (138385298): DNA damage-binding protein 1 [K10610]
* RPA3 (138377339): replication factor A3 [K10740]
* LIG1 (138375061): DNA ligase 1 [K10747; EC 6.5.1.1, 6.5.1.6, 6.5.1.7]
* RFC1 (138400275): replication factor C subunit 1 [K10754]
* RFC4 (138387966): replication factor C subunit 2/4 [K10755]
* RFC2 (138394140): replication factor C subunit 2/4 [K10755]
* RFC3 (138382759): replication factor C subunit 3/5 [K10756]
* RFC5 (138401887): replication factor C subunit 3/5 [K10756]
* XPC (138402064): xeroderma pigmentosum group C-complementing protein [K10838]
* RAD23B (138388443): UV excision repair protein RAD23 [K10839]
* RAD23A (138389331): UV excision repair protein RAD23 [K10839]
* ERCC6 (138375999): DNA excision repair protein ERCC-6 [K10841]
* ERCC3 (138378134): DNA excision repair protein ERCC-3 [K10843; EC 5.6.2.4]
* ERCC2 (138374985): DNA excision repair protein ERCC-2 [K10844; EC 5.6.2.3]
* GTF2H5 (138395496): TFIIH basal transcription factor complex TTD-A subunit [K10845]
* ERCC5 (138382947): DNA excision repair protein ERCC-5 [K10846]
* XPA (138388430): DNA-repair protein complementing XP-A cells [K10847]
* ERCC4 (138394289): DNA excision repair protein ERCC-4 [K10848; EC 3.1.-.-]
* POLR2M (138375678): DNA-directed RNA polymerase II subunit GRINL1A [K21987]
* UVSSA (138400671): UV-stimulated scaffold protein A [K23720]
